O-Antigen nucleotide sugar biosynthesis - Capnocytophaga endodontalis
KEGG pathway capn00541
Organism: Capnocytophaga endodontalis (Prokaryotes > Bacteria > Bacteroidota > Capnocytophaga)
Derived from the reference map by orthology, which does not show that the pathway is active here.
Only part of this genome's gene assignments is listed here.
Class: Metabolism > Glycan biosynthesis and metabolism

CMP-KDO biosynthesis, ribulose-5P => CMP-KDO (module M00063, complete in this genome):
(1) D-Ribulose 5-phosphate <=> D-Arabinose 5-phosphate. D-Arabinose 5-phosphate <=> D-Ribulose 5-phosphate (R01530, EC 5.3.1.13). Catalysed by arabinose-5-phosphate isomerase: CBG49_08830.
(2) D-Arabinose 5-phosphate => 3-Deoxy-D-manno-octulosonate 8-phosphate. 3-Deoxy-D-manno-octulosonate 8-phosphate + Orthophosphate <=> Phosphoenolpyruvate + D-Arabinose 5-phosphate + H2O (R03254, EC 2.5.1.55). Catalysed by 2-dehydro-3-deoxyphosphooctonate aldolase (KDO 8-P synthase): CBG49_08075.
(3) 3-Deoxy-D-manno-octulosonate 8-phosphate => 3-Deoxy-D-manno-octulosonate. 3-Deoxy-D-manno-octulosonate 8-phosphate + H2O <=> 3-Deoxy-D-manno-octulosonate + Orthophosphate (R03350, EC 3.1.3.45). Catalysed by 3-deoxy-D-manno-octulosonate 8-phosphate phosphatase (KDO 8-P phosphatase): CBG49_11960.
(4) 3-Deoxy-D-manno-octulosonate => CMP-3-deoxy-D-manno-octulosonate. CTP + 3-Deoxy-D-manno-octulosonate <=> Diphosphate + CMP-3-deoxy-D-manno-octulosonate (R03351, EC 2.7.7.38). Catalysed by 3-deoxy-manno-octulosonate cytidylyltransferase (CMP-KDO synthetase): kdsB (CBG49_13150).

dTDP-L-Rha biosynthesis, Glc-1P => dTDP-L-Rha (module M00793, complete in this genome):
(1) D-Glucose 1-phosphate => dTDP-glucose. dTTP + D-Glucose 1-phosphate <=> Diphosphate + dTDP-glucose (R02328, EC 2.7.7.24). Catalysed by glucose-1-phosphate thymidylyltransferase: rfbA (CBG49_07795).
(2) dTDP-glucose => dTDP-4-oxo-6-deoxy-D-glucose. dTDP-glucose <=> dTDP-4-oxo-6-deoxy-D-glucose + H2O (R06513, EC 4.2.1.46). Catalysed by dTDP-glucose 4,6-dehydratase: rfbB (CBG49_06905).
(3) dTDP-4-oxo-6-deoxy-D-glucose <=> dTDP-4-dehydro-beta-L-rhamnose (R06514, EC 5.1.3.13). Catalysed by dTDP-4-dehydrorhamnose 3,5-epimerase: rfbC (CBG49_04055).
(4) dTDP-4-dehydro-beta-L-rhamnose => dTDP-L-rhamnose. dTDP-L-rhamnose + NADP+ <=> dTDP-4-dehydro-beta-L-rhamnose + NADPH + H+ (R02777, EC 1.1.1.133). Catalysed by dTDP-4-dehydrorhamnose reductase: rfbD (CBG49_04275).

GDP-L-Fuc biosynthesis, GDP-Man => GDP-L-Fuc (module M01016, complete in this genome):
(1) GDP-mannose => GDP-4-dehydro-6-deoxy-D-mannose. GDP-mannose <=> GDP-4-dehydro-6-deoxy-D-mannose + H2O (R00888, EC 4.2.1.47). Catalysed by GDPmannose 4,6-dehydratase: gmd (CBG49_03990).
(2) GDP-4-dehydro-6-deoxy-D-mannose => GDP-L-fucose. GDP-L-fucose + NADP+ <=> GDP-4-dehydro-6-deoxy-D-mannose + NADPH + H+ (R05692, EC 1.1.1.271). Catalysed by GDP-L-fucose synthase: CBG49_03995.

CDP-Tyv biosynthesis, Glc-1P => CDP-Par => CDP-Tyv (module M01029, partly present):
(1) D-Glucose 1-phosphate <=> CDP-glucose. CTP + D-Glucose 1-phosphate <=> Diphosphate + CDP-glucose (R00956, EC 2.7.7.33). Catalysed by glucose-1-phosphate cytidylyltransferase: rfbF (CBG49_03880).
(2) CDP-glucose => CDP-4-dehydro-6-deoxy-D-glucose. CDP-glucose <=> CDP-4-dehydro-6-deoxy-D-glucose + H2O (R02426, EC 4.2.1.45). Catalysed by CDP-glucose 4,6-dehydratase: rfbG (CBG49_03885).
(3) CDP-4-dehydro-6-deoxy-D-glucose => CDP-4-dehydro-3,6-dideoxy-D-glucose. CDP-4-dehydro-3,6-dideoxy-D-glucose + NAD+ + H2O <=> CDP-4-dehydro-6-deoxy-D-glucose + NADH + H+ (R03391, EC 1.17.1.1). Catalysed by CDP-4-dehydro-6-deoxyglucose reductase, E3: CBG49_03875; CDP-4-dehydro-6-deoxyglucose reductase, E1: CBG49_03895. Alternatively: CDP-4-dehydro-3,6-dideoxy-D-glucose + NADP+ + H2O <=> CDP-4-dehydro-6-deoxy-D-glucose + NADPH + H+ (R03392, EC 1.17.1.1). Catalysed by CDP-4-dehydro-6-deoxyglucose reductase, E3: CBG49_03875; CDP-4-dehydro-6-deoxyglucose reductase, E1: CBG49_03895.
(4) CDP-4-dehydro-3,6-dideoxy-D-glucose => CDP-3,6-dideoxy-D-glucose. Reaction R04265.
(5) CDP-3,6-dideoxy-D-glucose <=> CDP-3,6-dideoxy-D-mannose (R04266, EC 5.1.3.10). Catalysed by CDP-paratose 2-epimerase: CBG49_03905.

UDP-GalNAcA biosynthesis, UDP-GlcNAc => UDP-GalNAcA (module M01036, partly present):
(1) UDP-N-acetyl-alpha-D-glucosamine => UDP-N-acetyl-2-amino-2-deoxy-D-glucuronate. UDP-N-acetyl-alpha-D-glucosamine + 2 NAD+ + H2O <=> UDP-N-acetyl-2-amino-2-deoxy-D-glucuronate + 2 NADH + 2 H+ (R00421, EC 1.1.1.136). Catalysed by UDP-N-acetyl-D-glucosamine/UDP-N-acetyl-D-galactosamine dehydrogenase: CBG49_00495.
(2) UDP-N-acetyl-2-amino-2-deoxy-D-glucuronate <=> UDP-N-acetyl-D-galactosaminuronic acid. Reaction R08706.
(3) From the substrate of step 1: UDP-N-acetyl-alpha-D-glucosamine => UDP-N-acetyl-D-galactosamine. Reaction R00418.
(4) UDP-N-acetyl-D-galactosamine => UDP-N-acetyl-D-galactosaminuronic acid. UDP-N-acetyl-D-galactosamine + 2 NAD+ + H2O <=> UDP-N-acetyl-D-galactosaminuronic acid + 2 NADH + 2 H+ (R06894, EC 1.1.1.-). Catalysed by UDP-N-acetyl-D-glucosamine/UDP-N-acetyl-D-galactosamine dehydrogenase: CBG49_00495.

Further reactions:
- UDP-glucose => UDP-glucuronate. UDP-glucose + H2O + 2 NAD+ <=> UDP-glucuronate + 2 NADH + 2 H+ (R00286, EC 1.1.1.22). Catalysed by UDPglucose 6-dehydrogenase: CBG49_03850.
- UDP-2-acetamido-2-deoxy-alpha-D-ribo-hex-3-uluronate => UDP-2-acetamido-3-amino-2,3-dideoxy-alpha-D-glucuronate. UDP-2-acetamido-2-deoxy-alpha-D-ribo-hex-3-uluronate + L-Glutamate <=> UDP-2-acetamido-3-amino-2,3-dideoxy-alpha-D-glucuronate + 2-Oxoglutarate (R10141, EC 2.6.1.98). Catalysed by UDP-2-acetamido-2-deoxy-ribo-hexuluronate aminotransferase: CBG49_03040.
- UDP-N-acetyl-alpha-D-glucosamine <=> UDP-N-acetyl-D-mannosamine (R00420, EC 5.1.3.14). Catalysed by UDP-N-acetylglucosamine 2-epimerase (non-hydrolysing): CBG49_03940.
- D-Mannose 1-phosphate <=> GDP-mannose. GTP + D-Mannose 1-phosphate <=> Diphosphate + GDP-mannose (R00885, EC 2.7.7.13). Catalysed by mannose-1-phosphate guanylyltransferase: CBG49_10105.
- N-Acetylneuraminate => N-Acetyl-D-mannosamine. N-Acetylneuraminate <=> N-Acetyl-D-mannosamine + Pyruvate (R01811, EC 4.1.3.3). Catalysed by N-acetylneuraminate lyase: CBG49_11695.

Modules complete in this genome:
- CMP-KDO biosynthesis, ribulose-5P => CMP-KDO (M00063)
- dTDP-L-Rha biosynthesis, Glc-1P => dTDP-L-Rha (M00793)
- GDP-L-Fuc biosynthesis, GDP-Man => GDP-L-Fuc (M01016)
